A KEGG organism pathway
Organism: Brucella sp. 2002734562 (Prokaryotes > Bacteria > Alphaproteobacteria > Brucella)
The steps and any description are KEGG's general ones. This genome's genes are matched to them by orthology.

## Reaction sequence 1 (genes listed for only part of it)
1. Hydroxyproline <=> cis-4-Hydroxy-D-proline (R03296, EC 5.1.1.8). Catalysed by 4-hydroxyproline epimerase: BFS01_08555.
2. cis-4-Hydroxy-D-proline => 1-Pyrroline-4-hydroxy-2-carboxylate. Reaction R11428. No gene is listed for this step.
3. 1-Pyrroline-4-hydroxy-2-carboxylate => 2,5-Dioxopentanoate. 1-Pyrroline-4-hydroxy-2-carboxylate + H2O <=> 2,5-Dioxopentanoate + Ammonia (R02280, EC 3.5.4.22). Catalysed by 1-pyrroline-4-hydroxy-2-carboxylate deaminase: BFS01_14890.
4. 2,5-Dioxopentanoate => 2-Oxoglutarate. Reaction R00264. No gene is listed for this step.

## Further reactions
- D-Ornithine <=> 5-Amino-2-oxopentanoic acid. D-Ornithine + 2-Oxo acid <=> 5-Amino-2-oxopentanoic acid + D-Amino acid (R02459, EC 2.6.1.21). Catalysed by D-alanine transaminase: BFS01_11845.
- D-Arginine <=> 5-Guanidino-2-oxopentanoate. D-Arginine + 2-Oxo acid <=> 5-Guanidino-2-oxopentanoate + D-Amino acid (R02924, EC 2.6.1.21). Catalysed by D-alanine transaminase: BFS01_11845.
- L-Alanine <=> D-Alanine (R00401, EC 5.1.1.1). Catalysed by alanine racemase: BFS01_11900.
- D-Alanine <=> Pyruvate. D-Alanine + 2-Oxoglutarate <=> Pyruvate + D-Glutamate (R01148, EC 2.6.1.21). Catalysed by D-alanine transaminase: BFS01_11845.
- D-Alanine => D-Alanyl-D-alanine. ATP + 2 D-Alanine <=> ADP + Orthophosphate + D-Alanyl-D-alanine (R01150, EC 6.3.2.4). Catalysed by D-alanine-D-alanine ligase: BFS01_06145, BFS01_06880.
- D-Alanine <=> Pyruvate. D-Amino acid + Pyruvate <=> 2-Oxo acid + D-Alanine (R01344, EC 2.6.1.21). Catalysed by D-alanine transaminase: BFS01_11845.
- D-Glutamine => D-Glutamate. D-Glutamine + H2O <=> D-Glutamate + Ammonia (R01579, EC 3.5.1.2). Catalysed by glutaminase: BFS01_14440; phosphoribosylformylglycinamidine synthase subunit PurQ / glutaminase: BFS01_04085.
- D-Glutamate => UDP-N-acetylmuramoyl-L-alanyl-D-glutamate. ATP + UDP-N-acetylmuramoyl-L-alanine + D-Glutamate <=> ADP + Orthophosphate + UDP-N-acetylmuramoyl-L-alanyl-D-glutamate (R02783, EC 6.3.2.9). Catalysed by UDP-N-acetylmuramoylalanine--D-glutamate ligase: murD (BFS01_06905).
- N-Acetyl-D-glutamate <=> N-Acetyl-L-glutamate (R13097, EC 5.1.1.25). Catalysed by L-Ala-D/L-Glu epimerase / N-acetyl-D-glutamate racemase: BFS01_04945.
- L-Glutamate <=> D-Glutamate (R00260, EC 5.1.1.3). Catalysed by glutamate racemase: BFS01_05785.
- D-Phenylalanine => Phenylpyruvate. D-Phenylalanine + H2O + Quinone <=> Phenylpyruvate + Ammonia + Hydroquinone (R01374, EC 1.4.5.1). Catalysed by D-amino-acid dehydrogenase: BFS01_11895.
- D-Phenylalanine <=> Phenylpyruvate. D-Phenylalanine + 2-Oxoglutarate <=> Phenylpyruvate + D-Glutamate (R01582, EC 2.6.1.21). Catalysed by D-alanine transaminase: BFS01_11845.
- LL-2,6-Diaminoheptanedioate <=> meso-2,6-Diaminoheptanedioate (R02735, EC 5.1.1.7). Catalysed by diaminopimelate epimerase: BFS01_09205.
- meso-2,6-Diaminoheptanedioate => L-Lysine. meso-2,6-Diaminoheptanedioate <=> L-Lysine + CO2 (R00451, EC 4.1.1.20). Catalysed by diaminopimelate decarboxylase: BFS01_09450.
- D-Lysine => 6-Amino-2-oxohexanoate. D-Lysine + 2-Oxo acid <=> 6-Amino-2-oxohexanoate + D-Amino acid (R02851, EC 2.6.1.21). Catalysed by D-alanine transaminase: BFS01_11845.

Name of this pathway: D-Amino acid metabolism - Brucella sp. 2002734562
KEGG pathway bru00470
Class: Metabolism > Metabolism of other amino acids
